L-arginine biosynthesis in Kockovaella imperatae

Class: Amino-acid biosynthesis. Proteins placed by automatic annotation (unreviewed entries).

Sub-pathway: N(2)-acetyl-L-ornithine from L-glutamate
Step 1 of 4: amino-acid N-acetyltransferase (EC 2.3.1.1). Genes: BD324DRAFT_175612 (A0A1Y1U8B8)
  L-glutamate + acetyl-CoA = N-acetyl-L-glutamate + CoA + H(+) [RHEA:24292]
Step 1 of 4: amino-acid N-acetyltransferase (EC 2.3.1.1); glutamate N-acetyltransferase (EC 2.3.1.35). Genes: BD324DRAFT_615990 (A0A1Y1URE8)
  L-glutamate + acetyl-CoA = N-acetyl-L-glutamate + CoA + H(+) [RHEA:24292]
  N(2)-acetyl-L-ornithine + L-glutamate = N-acetyl-L-glutamate + L-ornithine [RHEA:15349]

Not placed at a step:
Other members. Genes: BD324DRAFT_154684 (A0A1Y1U901), BD324DRAFT_576956 (A0A1Y1UM52), BD324DRAFT_586201 (A0A1Y1UU23)
